MapMan bin: Cell cycle organisation > mitosis and meiosis > meiotic recombination > meiotic double strand break initiation > accessory protein (PRD3/PAIR1)
Species: Fragaria vesca
Database: MapMan bin assignment (PLAZA 5.0)
Identifier: 13.3.5.2.4
Parent bin: Cell cycle organisation > mitosis and meiosis > meiotic recombination > meiotic double strand break initiation

Genes assigned to this bin (1):
- FvH4_7g14300
